# WALNUT_00016051 targets

Organism: Juglans regia
Source: PlantRegMap
Method: promoter scan with the factor's binding motif, no further support

Genes with the motif in their promoter (196):
WALNUT_00000183, WALNUT_00000377, WALNUT_00000472, WALNUT_00000575, WALNUT_00000659, WALNUT_00000693, WALNUT_00000708, WALNUT_00000799, WALNUT_00001189, WALNUT_00001274, WALNUT_00001405, WALNUT_00001583, WALNUT_00001602, WALNUT_00001683, WALNUT_00001791, WALNUT_00001839, WALNUT_00001860, WALNUT_00001964, WALNUT_00002104, WALNUT_00002105, WALNUT_00002270, WALNUT_00002328, WALNUT_00002370, WALNUT_00002457, WALNUT_00002927,
WALNUT_00002980, WALNUT_00003220, WALNUT_00003426, WALNUT_00003623, WALNUT_00003624, WALNUT_00003763, WALNUT_00003836, WALNUT_00003854, WALNUT_00003947, WALNUT_00004044, WALNUT_00004241, WALNUT_00004312, WALNUT_00004380, WALNUT_00004467, WALNUT_00004569, WALNUT_00004665, WALNUT_00004668, WALNUT_00004769, WALNUT_00005265, WALNUT_00005266, WALNUT_00005605, WALNUT_00005707, WALNUT_00005750, WALNUT_00005908, WALNUT_00006401,
WALNUT_00006518, WALNUT_00006519, WALNUT_00006533, WALNUT_00006555, WALNUT_00006626, WALNUT_00006856, WALNUT_00006982, WALNUT_00007228, WALNUT_00007966, WALNUT_00007976, WALNUT_00008565, WALNUT_00008917, WALNUT_00008977, WALNUT_00008980, WALNUT_00008992, WALNUT_00009026, WALNUT_00009192, WALNUT_00009825, WALNUT_00009878, WALNUT_00010102, WALNUT_00010179, WALNUT_00010197, WALNUT_00010202, WALNUT_00010318, WALNUT_00010341,
WALNUT_00010662, WALNUT_00010678, WALNUT_00010857, WALNUT_00010896, WALNUT_00011233, WALNUT_00011266, WALNUT_00011616, WALNUT_00011813, WALNUT_00011981, WALNUT_00012010, WALNUT_00012049, WALNUT_00012060, WALNUT_00012064, WALNUT_00012067, WALNUT_00012296, WALNUT_00012379, WALNUT_00012398, WALNUT_00012678, WALNUT_00012847, WALNUT_00013665, WALNUT_00013739, WALNUT_00014295, WALNUT_00014422, WALNUT_00014652, WALNUT_00014684,
WALNUT_00014756, WALNUT_00014880, WALNUT_00015058, WALNUT_00015206, WALNUT_00015313, WALNUT_00015385, WALNUT_00015427, WALNUT_00015638, WALNUT_00015951, WALNUT_00016320, WALNUT_00016338, WALNUT_00016691, WALNUT_00016883, WALNUT_00017475, WALNUT_00017656, WALNUT_00017681, WALNUT_00018375, WALNUT_00018652, WALNUT_00018676, WALNUT_00018683, WALNUT_00018846, WALNUT_00018881, WALNUT_00019438, WALNUT_00020168, WALNUT_00020250,
WALNUT_00020506, WALNUT_00020746, WALNUT_00020800, WALNUT_00021406, WALNUT_00021435, WALNUT_00021469, WALNUT_00021504, WALNUT_00021918, WALNUT_00021958, WALNUT_00021975, WALNUT_00022287, WALNUT_00022310, WALNUT_00022321, WALNUT_00022333, WALNUT_00022481, WALNUT_00022647, WALNUT_00022861, WALNUT_00022914, WALNUT_00023242, WALNUT_00023343, WALNUT_00023544, WALNUT_00023666, WALNUT_00024087, WALNUT_00024153, WALNUT_00024257,
WALNUT_00024691, WALNUT_00024826, WALNUT_00024839, WALNUT_00024886, WALNUT_00024999, WALNUT_00025014, WALNUT_00025100, WALNUT_00025187, WALNUT_00025484, WALNUT_00025491, WALNUT_00025976, WALNUT_00026089, WALNUT_00026291, WALNUT_00026553, WALNUT_00026564, WALNUT_00026569, WALNUT_00026816, WALNUT_00027091, WALNUT_00027148, WALNUT_00027474, WALNUT_00027573, WALNUT_00027713, WALNUT_00027734, WALNUT_00027735, WALNUT_00027865,
WALNUT_00028078, WALNUT_00028353, WALNUT_00029001, WALNUT_00029142, WALNUT_00029744, WALNUT_00029754, WALNUT_00029760, WALNUT_00029957, WALNUT_00030285, WALNUT_00030374, WALNUT_00030420, WALNUT_00030422, WALNUT_00030437, WALNUT_00030502, WALNUT_00030733, WALNUT_00031222, WALNUT_00031476, WALNUT_00031852, WALNUT_00032076, WALNUT_00032343, WALNUT_00032350
